External stimuli response > light > red/far red light > substrate adaptor module of CUL4-DDB1 ubiquitin ligase complex > regulator component SPA
Oryza sativa ssp. indica, MapMan bin assignment (PLAZA 5.0)

Identifier: 26.1.1.3.2
Parent bin: External stimuli response > light > red/far red light > substrate adaptor module of CUL4-DDB1 ubiquitin ligase complex

Genes assigned to this bin (2):
- OsR498G0511371600.01
- OsR498G0101926500.01
